L-serine biosynthesis in Methanofollis liminatans DSM 4140

Class: Amino-acid biosynthesis. Proteins placed by automatic annotation (unreviewed entries).

Sub-pathway: L-serine from 3-phospho-D-glycerate
Step 1 of 3: phosphoglycerate dehydrogenase (EC 1.1.1.95). Genes: Metli_0585 (J1L0M7)
  (2R)-3-phosphoglycerate + NAD(+) = 3-phosphooxypyruvate + NADH + H(+) [RHEA:12641]
